Organism: Robertmurraya kyonggiensis. Proteins placed by automatic annotation (unreviewed entries).

Sub-pathway: 5-aminolevulinate from L-glutamyl-tRNA(Glu)
Step 1 of 2: glutamyl-tRNA reductase (EC 1.2.1.70). Genes: hemA (FA727_16085, A0A4U1D024)
  (S)-4-amino-5-oxopentanoate + tRNA(Glu) + NADP(+) = L-glutamyl-tRNA(Glu) + NADPH + H(+) [RHEA:12344]
Step 2 of 2: glutamate-1-semialdehyde 2,1-aminomutase (EC 5.4.3.8). Genes: hemL (FA727_13800, A0A4U1D2H0), hemL (FA727_16060, A0A4U1D454)
  (S)-4-amino-5-oxopentanoate = 5-aminolevulinate [RHEA:14265]

Sub-pathway: coproporphyrinogen-III from 5-aminolevulinate
Step 1 of 4: porphobilinogen synthase (EC 4.2.1.24). Genes: hemB (FA727_16065, A0A4U1D0F4)
  2 5-aminolevulinate = porphobilinogen + 2 H2O + H(+) [RHEA:24064]
Step 3 of 4: uroporphyrinogen-III synthase (EC 4.2.1.75). Genes: FA727_16070 (A0A4U1D0A5)
  hydroxymethylbilane = uroporphyrinogen III + H2O [RHEA:18965]
Step 4 of 4: uroporphyrinogen decarboxylase (EC 4.1.1.37). Genes: hemE (FA727_01120, A0A4U1D7X2)
  uroporphyrinogen III + 4 H(+) = coproporphyrinogen III + 4 CO2 [RHEA:19865]

Pathway: protoporphyrin-IX biosynthesis (porphyrin-containing compound metabolism) in Robertmurraya kyonggiensis.
